Pathway: Thyroid cancer - Myotis brandtii (Brandt's bat)
KEGG pathway myb05216
Organism: Myotis brandtii (Brandt's bat) (Eukaryotes > Animals > Mammals > Chiroptera)
Genes are placed on KEGG's reference pathway by orthology. The organism may not use every step.
Class: Human Diseases > Cancer: specific types

Thyroid cancer is the most common endocrine malignancy and accounts for the majority of endocrine cancer- related deaths each year. More than 95% of thyroid carcinomas are derived from follicular cells. Their behavior varies from the indolent growing, well-differentiated papillary and follicular carcinomas (PTC and FTC, respectively) to the extremely aggressive undifferentiated carcinoma (UC). Somatic rearrangements of RET and TRK are almost exclusively found in PTC and may be found in early stages. The most distinctive molecular features of FTC are the prominence of aneuploidy and the high prevalence of RAS mutations and PAX8-PPAR{gamma} rearrangements. p53 seems to play a crucial role in the dedifferentiation process of thyroid carcinoma.

Interactions and regulation (reference wiring, genes placed by orthology):
- RET/CCDC6/NCOA4 acts indirectly on HRAS/KRAS/NRAS.
- HRAS/KRAS/NRAS activates BRAF.
- BRAF activates MAP2K1/MAP2K2 by phosphorylation.
- MAP2K1/MAP2K2 activates MAPK1/MAPK3 by phosphorylation.
- TPM3/TPR/TFG acts indirectly on HRAS/KRAS/NRAS.
- PPARG/PAX8 binds RXRA/RXRB/RXRG.
- TP53 has lost its interaction with CDKN1A, GADD45B/GADD45A/GADD45G, BAX, BAK1, DDB2 and POLK.
- CTNNB1 dissociates from CDH1.
- CTNNB1 activates TCF7 group (TCF7, TCF7L1, TCF7L2, LEF1).
- TCF7 group induces expression of MYC and CCND1.

Genes:
- CTNNB1 (102252849): catenin beta 1 [K02105]
- BAX (106723573): BCL2 associated X, apoptosis regulator [K02159]
- TCF7 (102250528): transcription factor 7 (T-cell specific, HMG-box) [K02620]
- HRAS (102263667): HRas proto-oncogene, GTPase [K02833]
- POLK (102263448): DNA polymerase kappa [K03511; EC 2.7.7.7]
- BRAF (102260644): B-Raf proto-oncogene, serine/threonine kinase [K04365; EC 2.7.11.1]
- MAP2K1 (102240696): mitogen-activated protein kinase kinase 1 [K04368; EC 2.7.12.2]
- MAP2K2 (102245571): mitogen-activated protein kinase kinase 2 [K04369; EC 2.7.12.2]
- MAPK1 (102245641): mitogen-activated protein kinase 1 [K04371; EC 2.7.11.24]
- MAPK3 (102255250): mitogen-activated protein kinase 3 [K04371; EC 2.7.11.24]
- MYC (102257498): v-myc avian myelocytomatosis viral oncogene homolog [K04377]
- GADD45B (102239140): growth arrest and DNA damage inducible beta [K04402]
- GADD45A (102242156): growth arrest and DNA damage inducible alpha [K04402]
- GADD45G (102246302): growth arrest and DNA damage inducible gamma [K04402]
- TP53 (102244768): tumor protein p53 [K04451]
- TCF7L1 (102240393): transcription factor 7 like 1 [K04490]
- TCF7L2 (102245737): transcription factor 7 like 2 [K04491]
- LEF1 (102255910): lymphoid enhancer binding factor 1 [K04492]
- CCND1 (102263484): cyclin D1 [K04503]
- RET (102238841): ret proto-oncogene [K05126; EC 2.7.10.1]
- CDH1 (102243128): cadherin 1 [K05689]
- CDKN1A (102245891): cyclin dependent kinase inhibitor 1A [K06625]
- KRAS (102244940): KRAS proto-oncogene, GTPase [K07827]
- NRAS (102247606): neuroblastoma RAS viral oncogene homolog [K07828]
- RXRA (102262918): retinoid X receptor alpha [K08524]
- RXRB (102247746): retinoid X receptor beta [K08525]
- RXRG (102253053): retinoid X receptor gamma [K08526]
- PPARG (102254594): peroxisome proliferator activated receptor gamma [K08530]
- CCDC6 (102245510): coiled-coil domain-containing protein 6 [K09288]
- NCOA4 (102253866): nuclear receptor coactivator 4 [K09289]
- TPM3 (102259211): tropomyosin 3 [K09290]
- TPR (102261375): translocated promoter region, nuclear basket protein [K09291]
- TFG (102262640): protein TFG [K09292]
- PAX8 (102245803): paired box 8 [K09293]
- DDB2 (102256502): damage specific DNA binding protein 2 [K10140]
- BAK1 (102240268): BCL2 antagonist/killer 1 [K14021]
